# Fluid shear stress and atherosclerosis - Monodelphis domestica (gray short-tailed opossum)
KEGG pathway mdo05418
Organism: Monodelphis domestica (gray short-tailed opossum) (Eukaryotes > Animals > Mammals > Didelphimorphia)
Projected from a reference pathway through KEGG orthologs, so not all of it need apply to this organism.
Class: Human Diseases > Cardiovascular disease

Shear stress represents the frictional force that the flow of blood exerts at the endothelial surface of the vessel wall and plays a central role in vascular biology and contributes to the progress of atherosclerosis. Sustained laminar flow with high shear stress upregulates expressions of endothelial cell (EC) genes and proteins that are protective against atherosclerosis. The key shear stress-induced transcription factors that govern the expression of these genes are Kruppel-like factor 2 (KLF2) and nuclear factor erythroid 2-like 2 (Nrf2). On the other hand, disturbed flow with associated reciprocating, low shear stress generally upregulates the EC genes and proteins that promote oxidative and inflammatory states in the artery wall, resulting in atherogenesis. Important transcriptional events that reflect this condition of ECs in disturbed flow include the activation of activator protein 1 (AP-1) and nuclear factor kappaB (NF-kappaB).

Interactions and regulation (reference wiring, genes placed by orthology):
* Key: -> activation, -| inhibition, => induced expression, =| repressed expression, --- binding, -+- dissociation, ..> indirect effect, -/- lost interaction, ... state change.
* Tetrahydrobiopterin is linked to NOS3 (relation type not given)
* NOS3 -> Nitric oxide
* Heparan sulfate/Chondroitin sulfate/Hyaluronate --- GPC1 group (GPC1, SDC1, SDC2, SDC4)
* GPC1 group -> the complex of NOS3 + CAV1/CAV2/CAV3 + CALM1 group (CALM1, CALM3, CALML4, CALM2, 100015722 [CALM], 100022649 [CALM]) + HSP90AB1/HSP90AA1/HSP90B1 (indirect effect)
* Calcium cation -> NOS3 (indirect effect)
* KEAP1 -+- NFE2L2
* NFE2L2 => HMOX1/100030714 [HMOX1]; MGST1 group (MGST1, MGST3, GSTT2B, GSTA3, GSTA4, MGST2, GSTM1, GSTM3, GSTP1, 100014035 [GST], 100015886 [GST], 100016934 [GST], 100022164 [GST], 100022188 [GST]); NQO1; SQSTM1; TXN2; NOS3; NPPC; ASS1; THBD; PLAT
* PECAM1 -> PIK3CA group (PIK3CA, PIK3CB, PIK3CD, PIK3R5, PIK3R1, PIK3R2, PIK3R3) (indirect effect)
* PIK3CA group -> AKT2/AKT1/AKT3; ITGA2B/ITGAV/ITGB3 (indirect effect)
* AKT2/AKT1/AKT3 -> NOS3 (phosphorylation)
* ITGA2B/ITGAV/ITGB3 -> SRC
* SRC -> PTK2 (phosphorylation)
* PTK2 -> AKT2/AKT1/AKT3 (indirect effect)
* PTK2 -> ARHGEF2
* ARHGEF2 -> RHOA
* RHOA -> ACTB group (ACTB, ACTG1, 100011313 [ACTB_G1], 100016601 [ACTB_G1], 100020439 [ACTB_G1], 100024060 [ACTB_G1], 100028958 [ACTB_G1], 100029767 [ACTB_G1], 103096124 [ACTB_G1])
* the complex of CDH5 + KDR + CTNNB1 -> PRKAA1/PRKAA2; PIK3CA group (indirect effect)
* MAP2K5 -> MAPK7 (phosphorylation)
* MAPK7 -> NFE2L2 (phosphorylation)
* MEF2A/MEF2C => KLF2
* KLF2 => HMOX1/100030714 [HMOX1]; MGST1 group; NQO1; SQSTM1; TXN2; NOS3; NPPC; ASS1; THBD; PLAT
* KLF2 --- NFKB1/RELA
* NFKB1/RELA => MMP2/MMP9; 100012857 [CTSL] group (100012857 [CTSL], 100012978 [CTSL], 100013113 [CTSL], 100013197 [CTSL], 100020867 [CTSL], 100020922 [CTSL]); 103093665 [CCL2]; VCAM1; SELE; TNF; IL1A/IL1B; PDGFA/PDGFB; EDN1; VEGFA
* NFE2L2 -> DUSP1 (indirect effect)
* DUSP1 -| MAPK9/MAPK10; MAPK12 group (MAPK12, MAPK11, MAPK14, MAPK13) (phosphorylation)
* MAPK12 group -> FOS/JUN (phosphorylation)
* FOS/JUN => MMP2/MMP9; 100012857 [CTSL] group; 103093665 [CCL2]; VCAM1; SELE; TNF; IL1A/IL1B; PDGFA/PDGFB; EDN1; VEGFA
* MAPK9/MAPK10 -> FOS/JUN (phosphorylation)
* the complex of CDH5 + PECAM1 + KDR -> ITGAV/ITGB3 (indirect effect)
* ITGAV/ITGB3 -> NFKB1/RELA (indirect effect)
* TNFRSF1A -> MAP3K7; MAP3K5 (indirect effect)
* MAP3K7 -> IKBKG/CHUK/IKBKB (phosphorylation)
* IKBKG/CHUK/IKBKB -> NFKB1/RELA (indirect effect)
* MAP3K5 -> MAP2K4/MAP2K7; MAP2K4/MAP2K6 (phosphorylation)
* MAP2K4/MAP2K6 -> MAPK12 group (phosphorylation)
* MAP2K4/MAP2K7 -> MAPK9/MAPK10 (phosphorylation)
* IL1R1/IL1R2 -> MAP3K7; MAP3K5 (indirect effect)
* TP53 --- SUMO1 group (SUMO1, SUMO2, SUMO3, 100026374 [SUMO])
* BMP4 -> BMPR2 group (BMPR2, ACVR2A, ACVR2B, ACVR1, BMPR1A, BMPR1B)
* BMPR2 group -> the complex of CYBA + NCF1 + NCF2 + RAC1/RAC2/RAC3 (indirect effect)
* the complex of CYBA + NCF1 + NCF2 + RAC1/RAC2/RAC3 -> Superoxide (indirect effect)
* Peroxynitrite -> PRKCZ group (PRKCZ, 100020001 [PRKCZ], 100020306 [PRKCZ], 100617582 [PRKCZ], 103103873 [PRKCZ]) (indirect effect)
* PRKCZ group -| MAPK7 (phosphorylation)
* PRKCZ group --- PIAS4
* the complex of PIAS4 + PRKCZ group -> the complex of TP53 + SUMO1 group
* TP53 -| BCL2 (indirect effect)

Genes:
* NQO1 (100028121): NAD(P)H quinone dehydrogenase 1 [K00355; EC 1.6.5.2]
* HMOX1 (100024355): heme oxygenase 1 [K00510; EC 1.14.14.18]
* 100030714: heme oxygenase 1-like [K00510; EC 1.14.14.18]
* MGST1 (100011354): microsomal glutathione S-transferase 1 [K00799; EC 2.5.1.18]
* MGST3 (100012866): microsomal glutathione S-transferase 3 [K00799; EC 2.5.1.18]
* 100014035: glutathione S-transferase-like [K00799; EC 2.5.1.18]
* 100015886: glutathione S-transferase theta-4-like [K00799; EC 2.5.1.18]
* GSTT2B (100016032): glutathione S-transferase theta 2B [K00799; EC 2.5.1.18]
* 100016934: glutathione S-transferase alpha I-like [K00799; EC 2.5.1.18]
* GSTA3 (100017013): glutathione S-transferase-like [K00799; EC 2.5.1.18]
* GSTA3 (100017050): glutathione S-transferase-like [K00799; EC 2.5.1.18]
* GSTA4 (100017091): glutathione S-transferase A4 [K00799; EC 2.5.1.18]
* 100022164: glutathione S-transferase omega-1-like [K00799; EC 2.5.1.18]
* 100022188: glutathione S-transferase omega-1-like [K00799; EC 2.5.1.18]
* MGST2 (100027420): microsomal glutathione S-transferase 2 [K00799; EC 2.5.1.18]
* GSTM1 (100030124): glutathione S-transferase Mu 1 [K00799; EC 2.5.1.18]
* GSTM3 (100033072): glutathione S-transferase Mu 3 [K00799; EC 2.5.1.18]
* PIK3CA (100010412): phosphatidylinositol-4,5-bisphosphate 3-kinase catalytic subunit alpha [K00922; EC 2.7.1.153]
* PIK3CB (100017332): phosphatidylinositol-4,5-bisphosphate 3-kinase catalytic subunit beta [K00922; EC 2.7.1.153]
* PIK3CD (100024769): phosphatidylinositol-4,5-bisphosphate 3-kinase catalytic subunit delta [K00922; EC 2.7.1.153]
* PLAT (100033029): plasminogen activator, tissue type [K01343; EC 3.4.21.68]
* 100012857: cathepsin L1-like [K01365; EC 3.4.22.15]
* 100012978: cathepsin L1-like [K01365; EC 3.4.22.15]
* 100013113: cathepsin L1-like [K01365; EC 3.4.22.15]
* 100013197: cathepsin L1-like [K01365; EC 3.4.22.15]
* 100020867: cathepsin L1-like [K01365; EC 3.4.22.15]
* 100020922: cathepsin L1-like [K01365; EC 3.4.22.15]
* MMP2 (100020585): matrix metallopeptidase 2 [K01398; EC 3.4.24.24]
* MMP9 (100022144): matrix metallopeptidase 9 [K01403; EC 3.4.24.35]
* ASS1 (100013289): argininosuccinate synthase 1 [K01940; EC 6.3.4.5]
* CTNNB1 (100022896): catenin beta 1 [K02105]
* BCL2 (100016570): BCL2, apoptosis regulator [K02161]
* 100015722: calmodulin-alpha-like [K02183]
* CALM1 (100018191): calmodulin 1 [K02183]
* CALM3 (100021688): calmodulin 3 [K02183]
* 100022649: calmodulin-alpha-like [K02183]
* CALML4 (100025795): calmodulin like 4 [K02183]
* CALM2 (100032171): calmodulin 2 [K02183]
* NFKB1 (100014446): nuclear factor kappa [K02580]
* PIK3R5 (100012464): phosphoinositide-3-kinase regulatory subunit 5 [K02649]
* PIK3R1 (100019317): phosphoinositide-3-kinase regulatory subunit 1 [K02649]
* PIK3R2 (100032726): phosphoinositide-3-kinase regulatory subunit 2 [K02649]
* PIK3R3 (100616957): phosphoinositide-3-kinase regulatory subunit 3 [K02649]
* TNF (100023069): tumor necrosis factor [K03156]
* TNFRSF1A (103104450): TNF receptor superfamily member 1A [K03158]
* TXN2 (100024935): thioredoxin 2 [K03671]
* THBD (100033239): thrombomodulin [K03907]
* HSP90AB1 (100013102): heat shock protein 90 alpha family class [K04079]
* HSP90AA1 (100017761): heat shock protein 90 alpha family class [K04079]
* PDGFA (100020951): platelet derived growth factor subunit [K04359]
* FOS (100018285): Fos proto-oncogene, AP-1 transcription factor subunit [K04379]
* IL1A (103105940): interleukin 1 alpha [K04383]
* IL1R1 (100017751): interleukin 1 receptor type 1 [K04386]
* IL1R2 (100017640): interleukin 1 receptor type 2 [K04387]
* RAC1 (100026992): ras-related C3 botulinum toxin substrate 1 (rho family, small GTP binding protein Rac1) [K04392]
* MAP3K5 (100031527): mitogen-activated protein kinase kinase kinase 5 [K04426; EC 2.7.11.25]
* MAP3K7 (100019975): mitogen-activated protein kinase kinase kinase 7 [K04427; EC 2.7.11.25]
* MAP2K4 (100019828): mitogen-activated protein kinase kinase 4 [K04430; EC 2.7.12.2]
* MAP2K7 (100026752): mitogen-activated protein kinase kinase 7 [K04431; EC 2.7.12.2]
* MAP2K6 (100029049): mitogen-activated protein kinase kinase 6 [K04433; EC 2.7.12.2]
* MAPK9 (100028089): mitogen-activated protein kinase 9 [K04440; EC 2.7.11.24]
* MAPK10 (100618895): mitogen-activated protein kinase 10 [K04440; EC 2.7.11.24]
* MAPK12 (100010279): mitogen-activated protein kinase 12 [K04441; EC 2.7.11.24]
* MAPK11 (100010891): mitogen-activated protein kinase 11 [K04441; EC 2.7.11.24]
* MAPK14 (100026324): mitogen-activated protein kinase 14 [K04441; EC 2.7.11.24]
* MAPK13 (100028821): mitogen-activated protein kinase 13 [K04441; EC 2.7.11.24]
* JUN (100018774): Jun proto-oncogene, AP-1 transcription factor subunit [K04448]
* TP53 (497248): tumor protein p53 [K04451]
* MEF2C (100013140): myocyte enhancer factor 2C [K04454]
* AKT2 (100014564): AKT serine/threonine kinase 2 [K04456; EC 2.7.11.1]
* AKT1 (100019947): AKT serine/threonine kinase 1 [K04456; EC 2.7.11.1]
* AKT3 (100027373): AKT serine/threonine kinase 3 [K04456; EC 2.7.11.1]
* MAP2K5 (100025486): mitogen-activated protein kinase kinase 5 [K04463; EC 2.7.12.2]
* MAPK7 (100016316): mitogen-activated protein kinase 7 [K04464; EC 2.7.11.24]
* CHUK (100027952): conserved helix-loop-helix ubiquitous kinase [K04467; EC 2.7.11.10]
* RHOA (100021110): ras homolog family member [K04513]
* IL1B (100026024): interleukin 1 beta [K04519]
* BMP4 (100010652): bone morphogenetic protein 4 [K04662]
* ACVR2A (100018756): activin [K04670; EC 2.7.11.30]
* BMPR2 (100018765): bone morphogenetic protein receptor type 2 [K04671; EC 2.7.11.30]
* BMPR1A (100026839): bone morphogenetic protein receptor type 1A [K04673; EC 2.7.11.30]
* ACVR1 (100021438): activin [K04675; EC 2.7.11.30]
* RELA (100030053): RELA proto-oncogene, NF-kB subunit [K04735]
* TRPV4 (100028359): transient receptor potential cation channel subfamily V member 4 [K04973]
* 103099983: transient receptor potential cation channel subfamily V member 4-like [K04973]
* KDR (100017311): kinase insert domain receptor [K05098; EC 2.7.10.1]
* VEGFA (100012132): vascular endothelial growth factor [K05448]
* NFE2L2 (100026605): nuclear factor, erythroid 2 like 2 [K05638]
* 100011313: actin, cytoplasmic 1 [K05692]
* ACTB (100011351): actin beta [K05692]
* 100016601: actin, cytoplasmic 1-like [K05692]
* 100020439: actin, cytoplasmic 1-like [K05692]
* 100024060: actin, cytoplasmic 1-like [K05692]
* ACTG1 (100025924): actin gamma 1 [K05692]
* 100028958: actin, cytoplasmic 1-like [K05692]
* 100029767: actin, cytoplasmic type 5 [K05692]
* 103096124: actin, cytoplasmic 1-like [K05692]
* SRC (100029391): SRC proto-oncogene, non-receptor tyrosine kinase [K05704; EC 2.7.10.2]
* PTK2 (100027188): protein tyrosine kinase 2 [K05725; EC 2.7.10.2]
* SDC1 (103106768): syndecan 1 [K06257]
* CAV1 (100011809): caveolin 1 [K06278]
* PECAM1 (100029655): platelet and endothelial cell adhesion molecule 1 [K06471]
* ITGA2B (100023354): integrin subunit alpha 2b [K06476]
* ITGAV (100028127): integrin subunit alpha V [K06487]
* ITGB3 (100025359): integrin subunit beta 3 [K06493]
* SELE (100019509): selectin E [K06494]
* VCAM1 (100032965): vascular cell adhesion molecule 1 [K06527]
* CDH5 (100018540): cadherin 5 [K06533]
* PRKAA1 (100013711): protein kinase AMP-activated catalytic subunit alpha 1 [K07198; EC 2.7.11.31]
* PRKAA2 (100019066): protein kinase AMP-activated catalytic subunit alpha 2 [K07198; EC 2.7.11.31]
* IKBKB (100033031): inhibitor of nuclear factor kappa [K07209; EC 2.7.11.10]
* IKBKG (100022918): inhibitor of nuclear factor kappa [K07210]
* RAC2 (100017517): ras-related C3 botulinum toxin substrate 2 (rho family, small GTP binding protein Rac2) [K07860]
* RAC3 (100029873): ras-related C3 botulinum toxin substrate 3 (rho family, small GTP binding protein Rac3) [K07861]
* CYBA (100026086): uncharacterized LOC100026086 [K08009]
* NCF2 (100024184): neutrophil cytosolic factor 2 [K08010]
* NCF1 (100014144): neutrophil cytosolic factor 1 [K08011]
* GPC1 (100027706): glypican 1 [K08107]
* MEF2A (100020349): myocyte enhancer factor 2A [K09260]
* HSP90B1 (100014854): heat shock protein 90 beta family member 1 [K09487]
* KEAP1 (100012710): kelch like ECH associated protein 1 [K10456]
* SUMO1 (100019119): small ubiquitin-like modifier 1 [K12160]
* SUMO2 (100023068): small ubiquitin-like modifier 2 [K12160]
* 100026374: small ubiquitin-related modifier 2-like [K12160]
* SUMO3 (107651218): small ubiquitin-like modifier 3 [K12160]
* NPPC (100011305): natriuretic peptide [K12336]
* ARHGEF2 (100617588): Rho/Rac guanine nucleotide exchange factor 2 [K12791]
* CAV2 (100011724): caveolin 2 [K12958]
* CAV3 (100023521): caveolin 3 [K12959]
* NOS3 (100018035): nitric oxide synthase 3 [K13242; EC 1.14.13.39]
* BMPR1B (100016370): bone morphogenetic protein receptor type 1B [K13578; EC 2.7.11.30]
* ACVR2B (100029516): activin [K13596; EC 2.7.11.30]
* SQSTM1 (100032104): sequestosome 1 [K14381]
* 103093665: C-C motif chemokine 2-like [K14624]
* PIAS4 (100022245): protein inhibitor of activated STAT 4 [K16065; EC 2.3.2.27]
* SDC2 (100030197): syndecan 2 [K16336]
* SDC4 (100029970): syndecan 4 [K16338]
* EDN1 (100026601): endothelin 1 [K16366]
* MIR10A (100034314): microRNA 10a [K16864]
* MIR10B (100034315): microRNA 10b [K16864]
* PDGFB (100012899): platelet derived growth factor subunit [K17386]
* KLF2 (100014710): Kruppel like factor 2 [K17845]
* 100020001: protein kinase [K18952; EC 2.7.11.13]
* 100020306: protein kinase [K18952; EC 2.7.11.13]
* PRKCZ (100030202): protein kinase [K18952; EC 2.7.11.13]
* 100617582: protein kinase [K18952; EC 2.7.11.13]
* 103103873: mucin-16-like [K18952; EC 2.7.11.13]
* DUSP1 (100031265): dual specificity phosphatase 1 [K21278; EC 3.1.3.16, 3.1.3.48]
* GSTP1 (100618766): glutathione S-transferase pi 1 [K23790; EC 2.5.1.18]
